Organism: Lotus japonicus
Source: MapMan bin assignment (MapMan store resource 543)

Genes assigned to this bin (3):
- lotjagi5g1v0248200
- lotjagi1g1v0767700
- lotjagi1g1v0762600

MapMan bin: Protein biosynthesis > ribosome biogenesis > large ribosomal subunit (LSU) > LSU proteome > component eL19
Identifier: 17.1.2.1.20
Parent bin: Protein biosynthesis > ribosome biogenesis > large ribosomal subunit (LSU) > LSU proteome
